# Sulfur metabolism - Chryseobacterium taihuense
KEGG pathway ctai00920
Organism: Chryseobacterium taihuense (Prokaryotes > Bacteria > Bacteroidota > Chryseobacterium)
The steps and any description are KEGG's general ones. This genome's genes are matched to them by orthology.
Only part of this genome's gene assignments is listed here.
Class: Metabolism > Energy metabolism

Sulfur is an essential element for life and the metabolism of organic sulfur compounds plays an important role in the global sulfur cycle. Sulfur occurs in various oxidation states ranging from +6 in sulfate to -2 in sulfide (H2S). Sulfate reduction can occur in both an energy consuming assimilatory pathway and an energy producing dissimilatory pathway. The assimilatory pathway, which is found in a wide range of organisms, produces reduced sulfur compounds for the biosynthesis of S-containing amino acids and does not lead to direct excretion of sulfide. In the dissimilatory pathway, which is restricted to obligatory anaerobic bacterial and archaeal lineages, sulfate (or sulfur) is the terminal electron acceptor of the respiratory chain producing large quantities of inorganic sulfide. Both pathways start from the activation of sulfate by reaction with ATP to form adenylyl sulfate (APS). In the assimilatory pathway APS is converted to 3'-phosphoadenylyl sulfate (PAPS) and then reduced to sulfite, and sulfite is further reduced to sulfide by the assimilatory sulfite reductase. In the dissimilatory pathway APS is directly reduced to sulfite, and sulfite is further reduced to sulfide by the dissimilatory sulfite reductase. The capacity for oxidation of sulfur is quite widespread among bacteria and archaea, comprising phototrophs and chemolithoautotrophs. The SOX (sulfur-oxidation) system is a well-known sulfur oxidation pathway and is found in both photosynthetic and non-photosynthetic sulfur-oxidizing bacteria. Green sulfur bacteria and purple sulfur bacteria carry out anoxygenic photosynthesis with reduced sulfur compounds such as sulfide and elemental sulfur, as well as thiosulfate (in some species with the SOX system), as the electron donor for photoautotrophic growth. In some chemolithoautotrophic sulfur oxidizers (such as Thiobacillus denitrificans), it has been suggested that dissimilatory sulfur reduction enzymes operate in the reverse direction, forming a sulfur oxidation pathway from sulfite to APS and then to sulfate.

## Reactions
- L-Serine => O-Acetyl-L-serine. L-Serine + Acetyl-CoA <=> O-Acetyl-L-serine + CoA (R00586, EC 2.3.1.30). Catalysed by serine O-acetyltransferase: cysE (NCTC12078_02632).
- 3'-Phosphoadenylyl sulfate => Adenylyl sulfate. 3'-Phosphoadenylyl sulfate + H2O <=> Adenylyl sulfate + Orthophosphate (R00508, EC 3.1.3.7). Catalysed by bifunctional oligoribonuclease and PAP phosphatase NrnA: nrnA (NCTC12078_02792).
- O-Succinyl-L-homoserine + Hydrogen sulfide => Succinate + L-Homocysteine. O-Succinyl-L-homoserine + Hydrogen sulfide <=> L-Homocysteine + Succinate (R01288, EC 2.5.1.-). Catalysed by O-succinylhomoserine sulfhydrylase: metZ (NCTC12078_01618).
- Thiosulfate => Sulfite. Thiosulfate + Cyanide ion <=> Sulfite + Thiocyanate (R01931, EC 2.8.1.1). Catalysed by thiosulfate/3-mercaptopyruvate sulfurtransferase: sseA (NCTC12078_02393); thiosulfate sulfurtransferase: pspE (NCTC12078_03490).
- L-Homoserine => O-Succinyl-L-homoserine. Succinyl-CoA + L-Homoserine <=> CoA + O-Succinyl-L-homoserine (R01777, EC 2.3.1.46). Catalysed by homoserine O-acetyltransferase/O-succinyltransferase: metX (NCTC12078_01620).
